# Brassinosteroid biosynthesis - Triticum dicoccoides (wild emmer wheat)
KEGG pathway tdc00905
Organism: Triticum dicoccoides (wild emmer wheat) (Eukaryotes > Plants > Monocots > Grass family)
Derived from the reference map by orthology, which does not show that the pathway is active here.
Class: Metabolism > Metabolism of terpenoids and polyketides

Castasterone biosynthesis, plants, campesterol => castasterone (module M00371, partly present)
Step 1: Campesterol => 22alpha-Hydroxy-campesterol. Campesterol + Oxygen + [Reduced NADPH---hemoprotein reductase] <=> 22alpha-Hydroxy-campesterol + [Oxidized NADPH---hemoprotein reductase] + H2O (R07445, EC 1.14.14.178). Catalysed by steroid 22S-hydroxylase: 119273638, 119285031, 119291093; steroid 22S-hydroxylase: 119355441, 119364561.
Step 2: 22alpha-Hydroxy-campesterol => (22S)-22-Hydroxycampest-4-en-3-one. 22alpha-Hydroxy-campesterol + [Reduced NADPH---hemoprotein reductase] + Oxygen <=> (22S)-22-Hydroxycampest-4-en-3-one + [Oxidized NADPH---hemoprotein reductase] + 2 H2O (R07446, EC 1.14.19.79). Catalysed by 3beta,22alpha-dihydroxysteroid 3-dehydrogenase: 119302433, 119308324.
Step 3: (22S)-22-Hydroxycampest-4-en-3-one => 22alpha-Hydroxy-5alpha-campestan-3-one. (22S)-22-Hydroxycampest-4-en-3-one + NADPH + H+ <=> 22alpha-Hydroxy-5alpha-campestan-3-one + NADP+ (R07447, EC 1.3.1.22). Catalysed by steroid 5-alpha-reductase: 119269604, 119277619.
Step 4: 22alpha-Hydroxy-5alpha-campestan-3-one => 3-Dehydro-6-deoxoteasterone. Reaction R07791. No gene is listed for this step.
Step 5: 3-Dehydro-6-deoxoteasterone <=> 6-Deoxotyphasterol. Reaction R07473. No gene is listed for this step.
Step 6: 6-Deoxotyphasterol => 6-Deoxocastasterone. 6-Deoxotyphasterol + NADPH + H+ + Oxygen <=> 6-Deoxocastasterone + NADP+ + H2O (R07474, EC 1.14.-.-). Catalysed by typhasterol/6-deoxotyphasterol 2alpha-hydroxylase: 119301573, 119309386, 119309437, 119309438, 119350147, 119356251, 119368219.
Step 7: 6-Deoxocastasterone => 6alpha-Hydroxycastasterone. 6-Deoxocastasterone + Oxygen + [Reduced NADPH---hemoprotein reductase] <=> 6alpha-Hydroxycastasterone + H2O + [Oxidized NADPH---hemoprotein reductase] (R07450, EC 1.14.14.179). Catalysed by brassinosteroid 6-oxygenase: 119352698, 119352699, 119358574, 119358575, 119360155, 119361707, 119361709, 119366782, 119366783.
Step 8: 6alpha-Hydroxycastasterone => Castasterone. 6alpha-Hydroxycastasterone + Oxygen + [Reduced NADPH---hemoprotein reductase] <=> Castasterone + 2 H2O + [Oxidized NADPH---hemoprotein reductase] (R07451, EC 1.14.14.179). Catalysed by brassinosteroid 6-oxygenase: 119352698, 119352699, 119358574, 119358575, 119360155, 119361707, 119361709, 119366782, 119366783.

Further reactions
Campest-4-en-3-one => 5alpha-Campestan-3-one. Campest-4-en-3-one + NADPH + H+ <=> 5alpha-Campestan-3-one + NADP+ (R07429, EC 1.3.1.22). Catalysed by steroid 5-alpha-reductase: 119269604, 119277619.
5alpha-Campestan-3-one => 22alpha-Hydroxy-5alpha-campestan-3-one. 5alpha-Campestan-3-one + Oxygen + [Reduced NADPH---hemoprotein reductase] <=> 22alpha-Hydroxy-5alpha-campestan-3-one + [Oxidized NADPH---hemoprotein reductase] + H2O (R07453, EC 1.14.14.178). Catalysed by steroid 22S-hydroxylase: 119273638, 119285031, 119291093; steroid 22S-hydroxylase: 119355441, 119364561.
6-Deoxoteasterone <=> 3-Dehydro-6-deoxoteasterone (R07449, EC 1.14.-.-). Catalysed by steroid 3-oxidase: 119267182, 119275034.
3-Dehydro-6-deoxoteasterone => 3-Dehydroteasterone. 3-Dehydro-6-deoxoteasterone + 2 Oxygen + 2 [Reduced NADPH---hemoprotein reductase] <=> 3-Dehydroteasterone + 3 H2O + 2 [Oxidized NADPH---hemoprotein reductase] (R07457, EC 1.14.14.179). Catalysed by brassinosteroid 6-oxygenase: 119352698, 119352699, 119358574, 119358575, 119360155, 119361707, 119361709, 119366782, 119366783.
Typhasterol => Castasterone. Typhasterol + NADPH + H+ + Oxygen <=> Castasterone + NADP+ + H2O (R07470, EC 1.14.-.-). Catalysed by typhasterol/6-deoxotyphasterol 2alpha-hydroxylase: 119301573, 119309386, 119309437, 119309438, 119350147, 119356251, 119368219.
Brassinolide <=> 26-Hydroxybrassinolide (R09762, EC 1.14.-.-). Catalysed by PHYB activation tagged suppressor 1: 119267373, 119275264, 119316590, 119326520, 119335841, 119353556, 119362715.
Castasterone <=> 26-Hydroxycastasterone (R09761, EC 1.14.-.-). Catalysed by PHYB activation tagged suppressor 1: 119267373, 119275264, 119316590, 119326520, 119335841, 119353556, 119362715.
6-Deoxoteasterone => Teasterone. 6-Deoxoteasterone + 2 Oxygen + 2 [Reduced NADPH---hemoprotein reductase] <=> Teasterone + 3 H2O + 2 [Oxidized NADPH---hemoprotein reductase] (R07455, EC 1.14.14.179). Catalysed by brassinosteroid 6-oxygenase: 119352698, 119352699, 119358574, 119358575, 119360155, 119361707, 119361709, 119366782, 119366783.
Teasterone <=> 3-Dehydroteasterone (R07444, EC 1.14.-.-). Catalysed by steroid 3-oxidase: 119267182, 119275034.
6-Deoxoteasterone <=> 3-Dehydro-6-deoxoteasterone. 6-Deoxoteasterone + [Reduced NADPH---hemoprotein reductase] + Oxygen <=> 3-Dehydro-6-deoxoteasterone + [Oxidized NADPH---hemoprotein reductase] + 2 H2O (R12965, EC 1.14.19.79). Catalysed by 3beta,22alpha-dihydroxysteroid 3-dehydrogenase: 119302433, 119308324.
6-Deoxotyphasterol => Typhasterol. 6-Deoxotyphasterol + 2 Oxygen + 2 [Reduced NADPH---hemoprotein reductase] <=> Typhasterol + 3 H2O + 2 [Oxidized NADPH---hemoprotein reductase] (R07458, EC 1.14.14.179). Catalysed by brassinosteroid 6-oxygenase: 119352698, 119352699, 119358574, 119358575, 119360155, 119361707, 119361709, 119366782, 119366783.
Campestanol => 6-Deoxocathasterone. Campestanol + Oxygen + [Reduced NADPH---hemoprotein reductase] <=> 6-Deoxocathasterone + [Oxidized NADPH---hemoprotein reductase] + H2O (R07454, EC 1.14.14.178). Catalysed by steroid 22S-hydroxylase: 119273638, 119285031, 119291093; steroid 22S-hydroxylase: 119355441, 119364561.
6-Oxocampestanol => Cathasterone. 6-Oxocampestanol + Oxygen + NADPH <=> Cathasterone + NADP+ + H2O (R07430, EC 1.14.13.-). Catalysed by steroid 22S-hydroxylase: 119273638, 119285031, 119291093.
Campest-4-en-3-one => (22S)-22-Hydroxycampest-4-en-3-one. Campest-4-en-3-one + Oxygen + [Reduced NADPH---hemoprotein reductase] <=> (22S)-22-Hydroxycampest-4-en-3-one + [Oxidized NADPH---hemoprotein reductase] + H2O (R07452, EC 1.14.14.178). Catalysed by steroid 22S-hydroxylase: 119273638, 119285031, 119291093; steroid 22S-hydroxylase: 119355441, 119364561.
